RNA processing > RNA modification > tRNA methylation > tRNA cytidine-methyltransferase (TRM4)
Salvia bowleyana, MapMan bin assignment (PLAZA 5.0)

Identifier: 16.5.7.9
Parent bin: RNA processing > RNA modification > tRNA methylation

Genes assigned to this bin (2):
- SalBow3G0841
- SalBow3G1582
